One CAZy family.
Mechanism: Retaining e
3D Structure Status: lysozyme fold

Activities (name, then the residues and bonds around the reacting bond, then the reactant):
EC 4.2.2.29: peptidoglycan lytic b-1,4-muraminidase bDGlcpNAc 1,4 bDMurpNAc 1,4 bDGlcpNAc 1,4 bDMurpNAc
Characterized enzymes:
lytic transglycosylase A (MltA;Mlt;b2813), EC 4.2.2.29 - Escherichia coli str. K-12 substr. MG1655; GenBank AAC75855.1; UniProt P0A935, P46885; PDB 2AE0, 2GAE, 2PI8, 2PIC, 2PJJ
lytic transglycosylase (MltA;Gna33;NGO_2048), EC 4.2.2.29 - Neisseria gonorrhoeae FA 1090; GenBank AAW90656.1; UniProt Q5F581, Q9L6H1; PDB 2G5D, 2G6G
peptidoglycan lytic β-1,4-muraminidase (MltA; PA1222), EC 4.2.2.29 - Pseudomonas aeruginosa PAO1; GenBank AAG04611.1; UniProt Q9I4B6

Name of this entry: Glycoside Hydrolase family GH102.